Aradu.315HW targets
Arachis duranensis, PlantRegMap

Method: promoter scan with the factor's binding motif, no further support

Genes with the motif in their promoter (992):
Aradu.M89BE, Aradu.WDL3P, Aradu.E5B2R, Aradu.M9YMG, Aradu.17JE2, Aradu.0HA70, Aradu.61Y68, Aradu.PI8QK, Aradu.H7CI5, Aradu.780AB, Aradu.M1GZN, Aradu.D8TEB, Aradu.Q044S, Aradu.IRW96, Aradu.B6W9G, Aradu.4AQ1Z, Aradu.YY1U3, Aradu.WB4GB, Aradu.I1SW1, Aradu.S1PQP, Aradu.U7SFR, Aradu.RC4V1, Aradu.BJP29, Aradu.F283S, Aradu.94A7W,
Aradu.SRM2Y, Aradu.E9QI4, Aradu.B039Q, Aradu.B2BA9, Aradu.BN3DF, Aradu.X93MZ, Aradu.Z0G82, Aradu.K1MHV, Aradu.C3N87, Aradu.SX0Q7, Aradu.EX5YL, Aradu.JU0M9, Aradu.EH11Z, Aradu.IAV7T, Aradu.XM8V9, Aradu.W3DTP, Aradu.J85DC, Aradu.041TI, Aradu.I722Z, Aradu.R8ADM, Aradu.Q4C71, Aradu.Y23WY, Aradu.QM0R4, Aradu.3SL3S, Aradu.43KMV,
Aradu.NSW78, Aradu.I4YNH, Aradu.F3H3T, Aradu.35LC8, Aradu.D7VWN, Aradu.QWP4U, Aradu.F9GKE, Aradu.BV7FJ, Aradu.0LF9F, Aradu.L61KF, Aradu.R0QSC, Aradu.R4XLV, Aradu.477E5, Aradu.27A1J, Aradu.CW86R, Aradu.W7U8K, Aradu.UR751, Aradu.L2AF6, Aradu.U3N78, Aradu.F1FNP, Aradu.K8BR4, Aradu.D2MSY, Aradu.7A6JJ, Aradu.UP0S8, Aradu.9Z0RX,
Aradu.SVI3N, Aradu.Y7HLB, Aradu.YAN97, Aradu.3E1ZE, Aradu.I9QSB, Aradu.KVD8P, Aradu.JQG3M, Aradu.ML8EZ, Aradu.60DJV, Aradu.TC2V6, Aradu.A9N5F, Aradu.V5SB4, Aradu.98FLM, Aradu.GX4Q5, Aradu.9F1L9, Aradu.6JI26, Aradu.VA5QQ, Aradu.Q8FV3, Aradu.K2Q8R, Aradu.UX2LU, Aradu.X1IG8, Aradu.CXF8V, Aradu.LCH2B, Aradu.KHJ4B, Aradu.TBV51,
Aradu.5P7KT, Aradu.MZ5UW, Aradu.B4EL8, Aradu.T9YFU, Aradu.X65QF, Aradu.RB3TY, Aradu.595BH, Aradu.GX5W4, Aradu.GH6V7, Aradu.GX25B, Aradu.E52Z4, Aradu.F2QXB, Aradu.7286N, Aradu.LBV0D, Aradu.TC69C, Aradu.A0Z5X, Aradu.Y3I8Z, Aradu.4D16J, Aradu.J6GHV, Aradu.73U9A, Aradu.2J2B2, Aradu.D0NAW, Aradu.QXN9V, Aradu.AZ96U, Aradu.Q0VG9,
Aradu.W4RCV, Aradu.R8UZU, Aradu.SSV2N, Aradu.85KYS, Aradu.VB6WV, Aradu.6WN2X, Aradu.C702B, Aradu.KS17M, Aradu.U8DN3, Aradu.UJ3AM, Aradu.ZY91A, Aradu.QX5DL, Aradu.IW9VR, Aradu.Z9KZ4, Aradu.K1BVP, Aradu.43YRA, Aradu.Q330Y, Aradu.C5RF6, Aradu.TH3YB, Aradu.E4EAA, Aradu.J8XFK, Aradu.Z49Y7, Aradu.CZ3ID, Aradu.P7V2Q, Aradu.LP9E6,
Aradu.AMI7N, Aradu.I81DS, Aradu.MFA2R, Aradu.A87UA, Aradu.EJ89F, Aradu.0VM7C, Aradu.B7RDM, Aradu.CH045, Aradu.091UK, Aradu.X29NW, Aradu.914GP, Aradu.A02RY, Aradu.M9308, Aradu.93RUZ, Aradu.XI9S9, Aradu.Z8XIW, Aradu.66038, Aradu.0F8XV, Aradu.2NW4N, Aradu.Q65MQ, Aradu.P47M2, Aradu.HJ6LT, Aradu.YFQ3P, Aradu.VW9JZ, Aradu.YLG36,
Aradu.8LS3T, Aradu.Z8SSD, Aradu.75PUH, Aradu.M4U01, Aradu.SBB2J, Aradu.IM5C6, Aradu.IBY74, Aradu.D28ER, Aradu.R2B96, Aradu.MIN9E, Aradu.P2B76, Aradu.SSN7P, Aradu.40N54, Aradu.KDR78, Aradu.MS5Z0, Aradu.72XAG, Aradu.T7HWZ, Aradu.D9ISK, Aradu.5B30R, Aradu.927MF, Aradu.734NR, Aradu.D2VEF, Aradu.7RW48, Aradu.08TAH, Aradu.A3F42,
Aradu.Z7TG8, Aradu.PU456, Aradu.EU5PL, Aradu.ST036, Aradu.45Q1G, Aradu.763L8, Aradu.75PQX, Aradu.TI16A, Aradu.P69UJ, Aradu.6Z600, Aradu.CM4PY, Aradu.13J3H, Aradu.EN7Z6, Aradu.E6YUV, Aradu.C826W, Aradu.ADH9K, Aradu.U3IZ9, Aradu.Q95MC, Aradu.G14RK, Aradu.90S6X, Aradu.RR91N, Aradu.SGU0V, Aradu.9AB51, Aradu.9A2T0, Aradu.D7VM0,
Aradu.ZQT6A, Aradu.N3V6K, Aradu.BN4MX, Aradu.GDA41, Aradu.2879T, Aradu.LXV3E, Aradu.VYL3S, Aradu.S1SG6, Aradu.N441K, Aradu.WQY6T, Aradu.HBS6Q, Aradu.KGX2I, Aradu.AG2HX, Aradu.K2UJH, Aradu.W1F3I, Aradu.HT97N, Aradu.7Y15X, Aradu.VR9HJ, Aradu.GX58B, Aradu.KM6IR, Aradu.QU6R4, Aradu.41HRG, Aradu.0L0FQ, Aradu.VB4H3, Aradu.S7SVA,
Aradu.AP3A5, Aradu.U5WQ0, Aradu.U5UM6, Aradu.M8KJJ, Aradu.I6169, Aradu.3Y507, Aradu.DS8WF, Aradu.220N3, Aradu.697QD, Aradu.B80WC, Aradu.HRY5Q, Aradu.EAW11, Aradu.R700S, Aradu.W8PQD, Aradu.P8TUV, Aradu.Y6WCA, Aradu.0VY5S, Aradu.FWV05, Aradu.87VSM, Aradu.NC0MB, Aradu.N3IWP, Aradu.Z2ZEN, Aradu.S5JZI, Aradu.30JS6, Aradu.CV594,
Aradu.B0RGQ, Aradu.H34VM, Aradu.3UB0L, Aradu.Q9FU4, Aradu.B37KY, Aradu.ZD7QJ, Aradu.AD0UP, Aradu.08UAJ, Aradu.P7I94, Aradu.YLV00, Aradu.MVT4J, Aradu.56UXQ, Aradu.NYJ6A, Aradu.NFH0D, Aradu.3GG00, Aradu.VW5I8, Aradu.9U8X7, Aradu.1235N, Aradu.QFD13, Aradu.9E8FC, Aradu.G5IDI, Aradu.YY1SC, Aradu.DZR3W, Aradu.4W183, Aradu.HTL3B,
Aradu.9M7ZZ, Aradu.8L3X2, Aradu.L8CA4, Aradu.6WC85, Aradu.0EG1Y, Aradu.104Z2, Aradu.1J0IW, Aradu.R6H50, Aradu.B1I4A, Aradu.347A2, Aradu.HT8Q0, Aradu.T1DCS, Aradu.W4P5R, Aradu.R8Z9M, Aradu.98KS9, Aradu.AV02I, Aradu.N7MUQ, Aradu.132XZ, Aradu.3077T, Aradu.WRQ70, Aradu.RSI8W, Aradu.F0X60, Aradu.SEG30, Aradu.BZ27F, Aradu.3SW4C,
Aradu.43GMM, Aradu.E4NC1, Aradu.ZM6V8, Aradu.IME0P, Aradu.J4K92, Aradu.B0W5C, Aradu.3S1CN, Aradu.S1N5F, Aradu.Z6CBC, Aradu.DB78U, Aradu.PNK3K, Aradu.YB7BD, Aradu.LV7AT, Aradu.2I2C0, Aradu.F0186, Aradu.9645F, Aradu.FRW8A, Aradu.0QK6U, Aradu.7M3LI, Aradu.Q15IZ, Aradu.WD6T5, Aradu.D8TXM, Aradu.F5TUU, Aradu.G9DQQ, Aradu.1YP1S,
Aradu.U0LB0, Aradu.13C05, Aradu.YWC0U, Aradu.0V53F, Aradu.L1TQM, Aradu.6T93Q, Aradu.U4CD7, Aradu.FV83T, Aradu.HJI9Q, Aradu.V9JQG, Aradu.X8RD5, Aradu.D7A0B, Aradu.CA14N, Aradu.RBT52, Aradu.NP2GT, Aradu.1G0GY, Aradu.75IX3, Aradu.17JBY, Aradu.02CFW, Aradu.RUK3P, Aradu.8LR0G, Aradu.GUH6T, Aradu.ZL9WR, Aradu.G8T76, Aradu.F1B2T,
Aradu.HWT05, Aradu.8AT25, Aradu.CM3P5, Aradu.36JFK, Aradu.FQT6J, Aradu.CD5BK, Aradu.A86G7, Aradu.QN5ZJ, Aradu.LUK4A, Aradu.BQ1HC, Aradu.K1K3V, Aradu.24X36, Aradu.39DBI, Aradu.R1YCF, Aradu.790V9, Aradu.ZH6RA, Aradu.7X679, Aradu.BN0HH, Aradu.U4ZU0, Aradu.K4NXS, Aradu.V5158, Aradu.SUS70, Aradu.UZT5W, Aradu.3V1LI, Aradu.I0LXU,
Aradu.10JS7, Aradu.R1S51, Aradu.K17EL, Aradu.A2F1I, Aradu.5K5I7, Aradu.21HVR, Aradu.R14G0, Aradu.ABF0E, Aradu.D0AKP, Aradu.0E2FW, Aradu.Q00GR, Aradu.J3TE5, Aradu.B266P, Aradu.SK7C1, Aradu.NA9YP, Aradu.G6ZA5, Aradu.1D8GS, Aradu.F1HJA, Aradu.B2ECK, Aradu.3M2V6, Aradu.U1XFT, Aradu.FF0MA, Aradu.VX30A, Aradu.237HP, Aradu.96480,
Aradu.Z16E3, Aradu.E5CXW, Aradu.VXD1Z, Aradu.P4GQV, Aradu.LJC5T, Aradu.MRP2T, Aradu.JYE6D, Aradu.VV7ST, Aradu.7V00N, Aradu.L6Y86, Aradu.MQF7Y, Aradu.QXQ1E, Aradu.I8R5I, Aradu.W5WIK, Aradu.W1GIR, Aradu.1L1P8, Aradu.725QH, Aradu.ZQ8HD, Aradu.AU74Y, Aradu.DIK5R, Aradu.XD1IH, Aradu.FSI5B, Aradu.RG8LQ, Aradu.5T28Z, Aradu.06L51,
Aradu.4B6K6, Aradu.6PD7Q, Aradu.V5VA4, Aradu.SIK94, Aradu.MJ7TV, Aradu.ILV6M, Aradu.J4FDW, Aradu.GVC6C, Aradu.V8MCV, Aradu.SW1CB, Aradu.I7XQM, Aradu.EET0S, Aradu.FI298, Aradu.FMR9S, Aradu.X5CSZ, Aradu.V6FA2, Aradu.IGF5Q, Aradu.83I6G, Aradu.DMI6F, Aradu.T7CCI, Aradu.NA077, Aradu.QA3MD, Aradu.LQN4T, Aradu.FR2HR, Aradu.0G9H8,
Aradu.KI3RY, Aradu.JYH7E, Aradu.TF4C3, Aradu.9KW9X, Aradu.BZ66H, Aradu.U2639, Aradu.QKC9X, Aradu.BPW03, Aradu.KL6Y0, Aradu.Y1MYD, Aradu.YQJ21, Aradu.8SK98, Aradu.ZR7GL, Aradu.916CV, Aradu.07384, Aradu.254QE, Aradu.NBY0S, Aradu.D3L2C, Aradu.MK81W, Aradu.Q097W, Aradu.94SRB, Aradu.T554L, Aradu.IZ0CE, Aradu.XFR5L, Aradu.7C164,
Aradu.79NM3, Aradu.628VW, Aradu.J1G4Q, Aradu.52SQW, Aradu.K4NTV, Aradu.RQQ24, Aradu.Z41UQ, Aradu.MH9NW, Aradu.C1Q0A, Aradu.5H3U4, Aradu.6C6CA, Aradu.X62Q9, Aradu.C9H0X, Aradu.Z74A8, Aradu.H65GQ, Aradu.THA4X, Aradu.L1QNF, Aradu.SDR46, Aradu.16YW2, Aradu.0GA7N, Aradu.K7LGT, Aradu.WC1LT, Aradu.Z4PCL, Aradu.L1FL0, Aradu.Q2WGT,
Aradu.9D0UC, Aradu.E5ATX, Aradu.KL2T4, Aradu.3LH41, Aradu.PJ78V, Aradu.72SHM, Aradu.X7LLL, Aradu.1Y6VN, Aradu.ZMY0L, Aradu.M1252, Aradu.7J2XB, Aradu.N47AG, Aradu.UXG76, Aradu.9AT7R, Aradu.4W8L7, Aradu.JFD8S, Aradu.L839P, Aradu.592LJ, Aradu.PSJ98, Aradu.PN6YL, Aradu.VU660, Aradu.87ANX, Aradu.W6WUP, Aradu.0F2HD, Aradu.PLR7V,
Aradu.Q14EI, Aradu.SN8SI, Aradu.TS5IT, Aradu.VG3CJ, Aradu.A92BZ, Aradu.II5I9, Aradu.23179, Aradu.HY0IE, Aradu.A7DR3, Aradu.CLL9W, Aradu.E33FJ, Aradu.2B55X, Aradu.2B3TA, Aradu.E6XL1, Aradu.7H4PH, Aradu.I6VUB, Aradu.E01TZ, Aradu.K3JP3, Aradu.I08Z6, Aradu.VMQ71, Aradu.134RU, Aradu.W0P9E, Aradu.MJ8ET, Aradu.G5LF8, Aradu.DW1LC,
Aradu.RV0E2, Aradu.V8MVM, Aradu.A3A3K, Aradu.IMH3N, Aradu.A16BS, Aradu.TIT96, Aradu.UXN6T, Aradu.CT18S, Aradu.KM2RW, Aradu.GF4WK, Aradu.KZ6FY, Aradu.V1Y9U, Aradu.ZTT42, Aradu.R9TMR, Aradu.XU23G, Aradu.H3LPD, Aradu.I4YJI, Aradu.13BEB, Aradu.G5UQY, Aradu.8Z0DT, Aradu.576MC, Aradu.KZ4HC, Aradu.JMD12, Aradu.Q2W1L, Aradu.70U4X,
Aradu.BP7VP, Aradu.404XL, Aradu.Y1F6Q, Aradu.HS2H7, Aradu.D3JKD, Aradu.KL8FZ, Aradu.B4JF5, Aradu.N0IRN, Aradu.PK4JR, Aradu.HG0EJ, Aradu.01IYU, Aradu.BFS6F, Aradu.MGI6J, Aradu.DI3D2, Aradu.5L500, Aradu.YAN6P, Aradu.P9CXP, Aradu.V6J08, Aradu.P2N5M, Aradu.D3B6P, Aradu.1X84T, Aradu.EV0S1, Aradu.UQR72, Aradu.VKF10, Aradu.CM8HC,
Aradu.CZW32, Aradu.UM9AF, Aradu.4LY04, Aradu.0T6MF, Aradu.EC244, Aradu.YD7CK, Aradu.UI4QX, Aradu.V92BV, Aradu.S1X34, Aradu.T9MSY, Aradu.YL0G7, Aradu.9D9ZT, Aradu.KD0CV, Aradu.KD75T, Aradu.NBA8B, Aradu.IT4JF, Aradu.BM9RZ, Aradu.N64IJ, Aradu.H3SUQ, Aradu.TB877, Aradu.33MT0, Aradu.TJL9X, Aradu.U79FN, Aradu.PX8EF, Aradu.MW1NF,
Aradu.4A356, Aradu.141YM, Aradu.E9WFI, Aradu.G9RDZ, Aradu.QMJ1T, Aradu.R392I, Aradu.1ED5Z, Aradu.V4ARJ, Aradu.PPK9L, Aradu.LUG5M, Aradu.I88HR, Aradu.IDU2U, Aradu.D8CWI, Aradu.WD9Q5, Aradu.V09JZ, Aradu.S821T, Aradu.WNI7M, Aradu.8YR6B, Aradu.XL7AT, Aradu.398F4, Aradu.NT3N6, Aradu.8E6X3, Aradu.5D1IW, Aradu.8M02Z, Aradu.9R3M6,
Aradu.0S6LE, Aradu.7Y1UP, Aradu.L0GI8, Aradu.LV51Z, Aradu.QJ0HH, Aradu.8UD68, Aradu.F9SP6, Aradu.E1M5Z, Aradu.K63NX, Aradu.M3CK1, Aradu.WI4BU, Aradu.D3YFW, Aradu.ZX248, Aradu.T1YYL, Aradu.41VN6, Aradu.L89IT, Aradu.05LIY, Aradu.M8S2L, Aradu.GD1IX, Aradu.7SJ8W, Aradu.LN5U5, Aradu.DT0CL, Aradu.J86YI, Aradu.ML5CY, Aradu.49IMU,
Aradu.EV1NV, Aradu.IYI0S, Aradu.T9YMT, Aradu.1P9QZ, Aradu.6U6NX, Aradu.M1U5G, Aradu.M1RQT, Aradu.A28JW, Aradu.P1A1F, Aradu.DM4CY, Aradu.R6HZB, Aradu.262RH, Aradu.2BK8J, Aradu.86EG6, Aradu.IB82H, Aradu.J2P5E, Aradu.301P6, Aradu.8PB4Y, Aradu.KHH68, Aradu.81CK0, Aradu.J3U5D, Aradu.D938J, Aradu.27GS4, Aradu.6S9EF, Aradu.E4PH8,
Aradu.6AU1U, Aradu.R5W1T, Aradu.G3RX1, Aradu.Y11EH, Aradu.5TM0N, Aradu.Z8JSI, Aradu.LX7AK, Aradu.CI3JS, Aradu.B47XB, Aradu.ZAH3P, Aradu.Q5UQV, Aradu.KQC8C, Aradu.9M8EF, Aradu.A7GM3, Aradu.4Q300, Aradu.FAP0S, Aradu.6L6C0, Aradu.G9044, Aradu.HIK92, Aradu.0LB5P, Aradu.Q8TYH, Aradu.RP5AZ, Aradu.3E1Z0, Aradu.341GG, Aradu.YZQ69,
Aradu.KMX7Q, Aradu.K94M8, Aradu.LVQ5H, Aradu.5NM63, Aradu.MJ2Y3, Aradu.IDL2G, Aradu.VND9R, Aradu.HX36X, Aradu.14DW0, Aradu.53LCI, Aradu.0SZ74, Aradu.MK13L, Aradu.4A8AD, Aradu.A7RL9, Aradu.VL3IZ, Aradu.JG0ME, Aradu.JA4ZV, Aradu.E2CMU, Aradu.15B5T, Aradu.Y5W87, Aradu.77BXL, Aradu.FJ2MK, Aradu.NTC2N, Aradu.GC1Z5, Aradu.SGK85,
Aradu.BL1S9, Aradu.HMU6L, Aradu.ZSF73, Aradu.E1NAR, Aradu.4KT3S, Aradu.1L75J, Aradu.40VD3, Aradu.MW11Y, Aradu.XRA1G, Aradu.0U7B0, Aradu.W2R37, Aradu.XQH3E, Aradu.JV73Y, Aradu.8D42Y, Aradu.4S1TT, Aradu.7E2JG, Aradu.L0ZIY, Aradu.VS3UG, Aradu.30Y6C, Aradu.S0RR4, Aradu.9PF9H, Aradu.LBM8H, Aradu.SPV18, Aradu.3Y7V6, Aradu.I6K6Y,
Aradu.7P5DH, Aradu.V7RU0, Aradu.ES359, Aradu.XW267, Aradu.FT7IR, Aradu.T04DC, Aradu.RN59F, Aradu.8XH8T, Aradu.DZ921, Aradu.T1IKR, Aradu.Z5HS0, Aradu.YP0LD, Aradu.Q5BFV, Aradu.E3UD5, Aradu.2J2S3, Aradu.0X4TI, Aradu.6M72T, Aradu.5Y5EN, Aradu.10YCG, Aradu.FN6IF, Aradu.W3Q5D, Aradu.V1YHS, Aradu.H76LP, Aradu.AXF3F, Aradu.ECQ2V,
Aradu.I2MSY, Aradu.AFT57, Aradu.MM2LQ, Aradu.Z5PZW, Aradu.25KN6, Aradu.L0JU3, Aradu.6R6RB, Aradu.3KF1I, Aradu.HW3QJ, Aradu.24A4H, Aradu.WVP33, Aradu.A9QYT, Aradu.W3M4K, Aradu.0G2ML, Aradu.V87T3, Aradu.6I89B, Aradu.M3KDI, Aradu.M7W99, Aradu.89SPH, Aradu.NZM5S, Aradu.9H7UC, Aradu.Q50YX, Aradu.X9ETM, Aradu.F2ZMT, Aradu.7X3WY,
Aradu.6D9LS, Aradu.YTC49, Aradu.HX6U0, Aradu.FAY1C, Aradu.U07GC, Aradu.56K2N, Aradu.2TW3V, Aradu.X6LRW, Aradu.4KH6I, Aradu.82Y0S, Aradu.BIW4R, Aradu.0GB26, Aradu.Q0MB8, Aradu.KPJ13, Aradu.W44WH, Aradu.4I33C, Aradu.USC1D, Aradu.ZX64D, Aradu.Q3CVS, Aradu.FKL8T, Aradu.3J25S, Aradu.3A52X, Aradu.61DK7, Aradu.VK72F, Aradu.CK8F4,
Aradu.DDR40, Aradu.HU5YB, Aradu.H5DGA, Aradu.48NPB, Aradu.M1JE3, Aradu.3H15Z, Aradu.EWH58, Aradu.W9MLN, Aradu.FS5DM, Aradu.K76WG, Aradu.6YC1F, Aradu.8GQ9X, Aradu.69820, Aradu.X5K3E, Aradu.3XX5T, Aradu.T6B66, Aradu.Q07SN, Aradu.A5KPD, Aradu.X2CP4, Aradu.ZU0H3, Aradu.I3NDS, Aradu.WCG6B, Aradu.SS1XD, Aradu.TDR0L, Aradu.2LH1B,
Aradu.N2IL4, Aradu.ZE3IA, Aradu.MK1FN, Aradu.Y0AR8, Aradu.N8RFP, Aradu.AU181, Aradu.XY9F4, Aradu.UR1K0, Aradu.UWB88, Aradu.8E5TN, Aradu.4985V, Aradu.097K8, Aradu.EZ75F, Aradu.8GS2N, Aradu.16AT8, Aradu.7JR4N, Aradu.S3YJN, Aradu.7Q4MS, Aradu.ML5PW, Aradu.NIN9X, Aradu.F1DS7, Aradu.WYK0Z, Aradu.Q454W, Aradu.20IMG, Aradu.54930,
Aradu.DA6VK, Aradu.MMU59, Aradu.VEZ99, Aradu.RI7MX, Aradu.RAR5J, Aradu.4V4IS, Aradu.AJ269, Aradu.GDH79, Aradu.NZ2S3, Aradu.NMZ3U, Aradu.FZ3I8, Aradu.G713T, Aradu.2SQ9G, Aradu.4VH05, Aradu.K4APN, Aradu.T09Z3, Aradu.U6GZH, Aradu.QL7M2, Aradu.J1P2T, Aradu.CFW7L, Aradu.IBG9B, Aradu.GPT8Y, Aradu.PWV09, Aradu.7SK0N, Aradu.4T7IU,
Aradu.XN3IU, Aradu.UA6JC, Aradu.0WM6L, Aradu.21REK, Aradu.T5517, Aradu.1Y3FC, Aradu.5VG6J, Aradu.K9UV7, Aradu.4KD1L, Aradu.HTR0R, Aradu.QXB0J, Aradu.3F7AN, Aradu.IK07D, Aradu.R7UVV, Aradu.T6HPR, Aradu.1C345, Aradu.65NT6, Aradu.L1B9Z, Aradu.94PKC, Aradu.ZU8X6, Aradu.RYQ8I, Aradu.QT7U9, Aradu.A6XD8, Aradu.RF92Q, Aradu.5296S,
Aradu.25YD7, Aradu.DUR94, Aradu.HVW3A, Aradu.5L8S5, Aradu.K5CZR, Aradu.9WH4P, Aradu.ZM6PA, Aradu.K00WP, Aradu.BES66, Aradu.QF28B, Aradu.AT4F1, Aradu.K4QDB, Aradu.66HB8, Aradu.PQ485, Aradu.Z5B3Q, Aradu.X8UVW, Aradu.A44JR
